Lipoprotein biosynthesis (N-acyl transfer) in Vibrio tapetis subsp. tapetis

Class: Protein modification. Proteins placed by automatic annotation (unreviewed entries).

Member: apolipoprotein N-acyltransferase (EC 2.3.1.269). Genes: lnt (VTAP4600_A1428, A0A2N8ZBY1)
  N-terminal S-1,2-diacyl-sn-glyceryl-L-cysteinyl-[lipoprotein] + a glycerophospholipid = N-acyl-S-1,2-diacyl-sn-glyceryl-L-cysteinyl-[lipoprotein] + a 2-acyl-sn-glycero-3-phospholipid + H(+) [RHEA:48228]
